# Phex
Organism: Mus musculus (translated from human by orthology)
Identifier: P70669
Protein name: Phosphate-regulating neutral endopeptidase PHEX

Regulation collected from pathway and interaction resources:
Dmp1 (Dentin matrix acidic phosphoprotein 1) acts on Phex [CellTalkDB; PMID 22339660]
Fgf23 (Fibroblast growth factor 23) inhibits Phex [CellTalkDB, Cellinker, EMBRACE, Fantom5, HPRD, Ramilowski2015, STRING, Wang, iTALK; PMID 11409890]
Mepe (Matrix extracellular phosphoglycoprotein) acts on Phex [CellTalkDB, Cellinker, Fantom5, Ramilowski2015, STRING, connectomeDB2020, iTALK; PMID 15664000]
Vdr (Vitamin D3 receptor) induces transcription of Phex [ExTRI, GEREDB, NTNU.Curated; PMID 15337762, 20227497]
Ar (Androgen receptor) regulates transcription of Phex [HTRIdb; PMID 20610535]
Ctnnb1 (Catenin beta-1) induces transcription of Phex [TFactS; PMID 19213727]
Jun (Transcription factor Jun) induces transcription of Phex [NTNU.Curated; PMID 20817730]
Nfil3 (Nuclear factor interleukin-3-regulated protein) represses transcription of Phex [ExTRI, NTNU.Curated; PMID 21826652]
Rela (Transcription factor p65) induces transcription of Phex [ExTRI, NTNU.Curated; PMID 20817730]